Organism: Sinomonas atrocyanea KCTC 3377, genome GCF_001577305.1 (Actinomycetota); 13 of 18 orthologous groups of one pathway present.

- GlpA, Glycerol-3-phosphate dehydrogenase (COG0578; EC 1.1.5.3): SA2016_RS00765 (WP_066494322.1, 546 aa), SA2016_RS13895 (WP_066499122.1, 572 aa)
  a quinone + sn-glycerol 3-phosphate = dihydroxyacetone phosphate + a quinol
- GpsA, Glycerol-3-phosphate dehydrogenase (COG0240; EC 1.1.1.94): SA2016_RS12020 (WP_257125754.1, 348 aa)
  (1) sn-glycerol 3-phosphate + NAD(+) = dihydroxyacetone phosphate + NADH + H(+). (2) sn-glycerol 3-phosphate + NADP(+) = dihydroxyacetone phosphate + NADPH + H(+)
- DAK1, Dihydroxyacetone kinase (COG2376; EC 2.7.1.29;EC 2.7.1.121): SA2016_RS01405 (WP_066494550.1, 333 aa), SA2016_RS01410 (WP_066494552.1, 211 aa), SA2016_RS16890 (WP_066500333.1, 576 aa), SA2016_RS17255 (WP_066500473.1, 581 aa)
  dihydroxyacetone + ATP = dihydroxyacetone phosphate + ADP + H(+); dihydroxyacetone + phosphoenolpyruvate = dihydroxyacetone phosphate + pyruvate
- GldA, Glycerol dehydrogenase (COG0371; EC 1.1.1.6): SA2016_RS00675 (WP_066494289.1, 492 aa)
  glycerol + NAD(+) = dihydroxyacetone + NADH + H(+)
- Idi, Isopentenyldiphosphate isomerase (COG1443; EC 5.3.3.2): SA2016_RS01220 (WP_066494491.1, 178 aa)
  isopentenyl diphosphate = dimethylallyl diphosphate
- LldD, Isopentenyl-diphosphate delta-isomerase (COG1304; EC 5.3.3.2): SA2016_RS04870 (WP_229710755.1, 406 aa)
  isopentenyl diphosphate = dimethylallyl diphosphate
- Dxr, 1-deoxy-D-xylulose 5-phosphate reductoisomerase (COG0743; EC 1.1.1.267): SA2016_RS08070 (WP_066497200.1, 409 aa)
  2-C-methyl-D-erythritol 4-phosphate + NADP(+) = 1-deoxy-D-xylulose 5-phosphate + NADPH + H(+)
- IspA, Geranylgeranyl pyrophosphate synthase (COG0142; EC 2.5.1.10): SA2016_RS00560 (WP_066494256.1, 376 aa), SA2016_RS08890 (WP_084249746.1, 332 aa), SA2016_RS15675 (WP_066499835.1, 367 aa)
  isopentenyl diphosphate + (2E)-geranyl diphosphate = (2E,6E)-farnesyl diphosphate + diphosphate
- IspD, 2-C-methyl-D-erythritol 4-phosphate cytidylyltransferase (COG1211; EC 2.7.7.60): SA2016_RS03865 (WP_066495482.1, 255 aa)
  2-C-methyl-D-erythritol 4-phosphate + CTP + H(+) = 4-CDP-2-C-methyl-D-erythritol + diphosphate
- IspE, 4-diphosphocytidyl-2-C-methyl-D-erythritol 2-phosphate synthase (COG1947; EC 2.7.1.148): SA2016_RS07195 (WP_066496960.1, 322 aa)
  4-CDP-2-C-methyl-D-erythritol + ATP = 4-CDP-2-C-methyl-D-erythritol 2-phosphate + ADP + H(+)
- IspF, 2-C-methyl-D-erythritol 2,4-cyclodiphosphate synthase (COG0245; EC 4.6.1.12): SA2016_RS03870 (WP_169803042.1, 161 aa)
  4-CDP-2-C-methyl-D-erythritol 2-phosphate = 2-C-methyl-D-erythritol 2,4-cyclic diphosphate + CMP
- IspG, 4-hydroxy-3-methylbut-2-enyl diphosphate synthase IspG/GcpE (COG0821; EC 1.17.7.1;EC 1.17.7.3): SA2016_RS08085 (WP_066497205.1, 388 aa)
  (2E)-4-hydroxy-3-methylbut-2-enyl diphosphate + 2 oxidized [2Fe-2S]-[ferredoxin] + H2O = 2-C-methyl-D-erythritol 2,4-cyclic diphosphate + 2 reduced [2Fe-2S]-[ferredoxin] + H(+); (2E)-4-hydroxy-3-methylbut-2-enyl diphosphate + oxidized [flavodoxin] + H2O + 2 H(+) = 2-C-methyl-D-erythritol 2,4-cyclic diphosphate + reduced [flavodoxin]
- IspH, 4-Hydroxy-3-methylbut-2-enyl diphosphate reductase IspH (COG0761; EC 1.17.7.4): SA2016_RS13710 (WP_066499046.1, 361 aa)
  (1) isopentenyl diphosphate + 2 oxidized [2Fe-2S]-[ferredoxin] + H2O = (2E)-4-hydroxy-3-methylbut-2-enyl diphosphate + 2 reduced [2Fe-2S]-[ferredoxin] + 2 H(+). (2) dimethylallyl diphosphate + 2 oxidized [2Fe-2S]-[ferredoxin] + H2O = (2E)-4-hydroxy-3-methylbut-2-enyl diphosphate + 2 reduced [2Fe-2S]-[ferredoxin] + 2 H(+)
Not found in this genome: PksG (COG3425), HMG1 (COG1257), ERG12 (COG1577), ERG8 (COG3890), MVD1 (COG3407)

Pathway or system: Isoprenoid biosynthesis.
